Transport in Fabibacter misakiensis SK 8
Subsystem of EMBL GEMs Fabibacter misakiensis SK 8, a genome-scale metabolic model of Fabibacter misakiensis SK 8. It holds 47 reactions and 25 genes.
The model file names no subsystems; reactions are grouped by the subsystem or pathway that their identifiers have in BiGG, VMH, KEGG or MetaCyc, so a group may be only a fragment of its pathway.

- H+ [extracellular space] + 2-Phosphoglycolate [extracellular space] <=> 2-Phosphoglycolate [cytosol] + H+ [cytosol]. 2 Phosphoglycolate transport inout via proton symport, no gene assigned.
- Adenosine [extracellular space] + H+ [extracellular space] => Adenosine [cytosol] + H+ [cytosol]. Adenosine transport in via proton symport, encoded by WP_069835799.1.
- L-Arabinose [extracellular space] + H+ [extracellular space] <=> L-Arabinose [cytosol] + H+ [cytosol]. L-arabinose transport via proton symport, encoded by WP_069836506.1.
- L-Aspartate [extracellular space] + H+ [extracellular space] <=> L-Aspartate [cytosol] + H+ [cytosol]. L aspartate reversible transport via proton symport, encoded by WP_069834747.1.
- Cadmium [cytosol] + H+ [extracellular space] + Potassium [extracellular space] => H+ [cytosol] + Potassium [cytosol] + Cadmium [extracellular space]. Cadminum transport out via antiport, encoded by WP_069834737.1.
- Citrate [extracellular space] + H+ [extracellular space] + Nickel [extracellular space] => Citrate [cytosol] + H+ [cytosol] + Nickel [cytosol]. Citrate transport in via Ni complex, no gene assigned.
- Co2+ [cytosol] <=> Co2+ [extracellular space]. Cobalt (Co+2) transport via diffusion (extracellular to cytoplasm), encoded by WP_069835596.1.
- ATP [cytosol] + Cu2+ [cytosol] + H2O [cytosol] => ADP [cytosol] + H+ [cytosol] + Phosphate [cytosol] + Cu2+ [extracellular space]. Copper export via ATPase (EC 3.6.3.4), encoded by WP_069833430.1.
- Cytidine [extracellular space] + H+ [extracellular space] => Cytidine [cytosol] + H+ [cytosol]. Cytidine transport in via proton symport, encoded by WP_069835799.1.
- D-Alanine [extracellular space] + H+ [extracellular space] <=> D-Alanine [cytosol] + H+ [cytosol]. D-alanine transport via proton symport, encoded by WP_069833573.1 or WP_069835945.1.
- H+ [extracellular space] + Dextrin [extracellular space] => H+ [cytosol] + Dextrin [cytosol]. Dextrin transport in via proton symport, no gene assigned.
- H+ [extracellular space] + D-Serine [extracellular space] <=> H+ [cytosol] + D-Serine [cytosol]. D-serine transport via proton symport, encoded by WP_069835945.1.
- ATP [cytosol] + H2O [cytosol] + Fe2+ [extracellular space] => ADP [cytosol] + Fe2+ [cytosol] + H+ [cytosol] + Phosphate [cytosol]. Iron (II) transport via ABC system, encoded by WP_069833448.1 or WP_069833917.1.
- ATP [cytosol] + H2O [cytosol] + 2 Citrate [extracellular space] + Fe3+ [extracellular space] => ADP [cytosol] + 2 Citrate [cytosol] + Fe3+ [cytosol] + H+ [cytosol] + Phosphate [cytosol]. Iron  III  dicitrate transport via ABC system, encoded by WP_069834337.1.
- D-Fructose [periplasm] + H+ [periplasm] => D-Fructose [cytosol] + H+ [cytosol]. D-fructose transport in via proton symport (periplasm), encoded by WP_069836506.1.
- D-Galactose [extracellular space] + H+ [extracellular space] => D-Galactose [cytosol] + H+ [cytosol]. D galactose transport in via proton symport, encoded by WP_069836506.1.
- H+ [extracellular space] + D Gluconate [extracellular space] => H+ [cytosol] + D Gluconate [cytosol]. D gluconate transport via proton symport, encoded by WP_069836213.1.
- D-Gluconate [extracellular space] + H+ [extracellular space] <=> D-Gluconate [cytosol] + H+ [cytosol]. D-gluconate transport via proton symport, reversible, encoded by WP_069836213.1.
- D-Glucuronate [extracellular space] + H+ [extracellular space] <=> D-Glucuronate [cytosol] + H+ [cytosol]. D-glucuronate transport via proton symport, reversible, no gene assigned.
- ATP [cytosol] + H2O [cytosol] + Beta-1,3/1,4-glucan (Barley, n=6, Glc beta1->3,4 Glc) [extracellular space] => ADP [cytosol] + H+ [cytosol] + Phosphate [cytosol] + Beta-1,3/1,4-glucan (Barley, n=6, Glc beta1->3,4 Glc) [cytosol]. Glucan transport via ATP transporter, no gene assigned.
- ATP [cytosol] + H2O [cytosol] + Beta-1,3/1,4-glucan (Barley, n=4, Glc beta1->3,4 Glc) [extracellular space] => ADP [cytosol] + H+ [cytosol] + Phosphate [cytosol] + Beta-1,3/1,4-glucan (Barley, n=4, Glc beta1->3,4 Glc) [cytosol]. Glucan transport via ATP transporter, no gene assigned.
- L-Glutamate [extracellular space] + H+ [extracellular space] <=> L-Glutamate [cytosol] + H+ [cytosol]. L glutamate transport via proton symport  reversible, encoded by WP_069834747.1.
- Glycine betaine [extracellular space] + H+ [extracellular space] <=> Glycine betaine [cytosol] + H+ [cytosol]. Glycine betaine transport via proton symport, reversible, no gene assigned.
- Carbonic acid [extracellular space] <=> Carbonic acid [cytosol]. H2CO3TP, no gene assigned.
- H+ [periplasm] + Hexadecanoate (n-C16:0) [periplasm] => H+ [cytosol] + Hexadecanoate (n-C16:0) [cytosol]. Hexadecanoate transport via proton symport, encoded by WP_069836927.1.
- H+ [extracellular space] + Myo-Inositol [extracellular space] <=> H+ [cytosol] + Myo-Inositol [cytosol]. Inositol transport in via proton symport, no gene assigned.
- Potassium [extracellular space] => Potassium [cytosol]. Potassium transport via uniport (facilitated diffusion), encoded by WP_069834353.1.
- Phosphoenolpyruvate [cytosol] + Lactose [extracellular space] => Pyruvate [cytosol] + Lactose-6-phosphate [cytosol]. Lactose transport via PEP:Pyr PTS, no gene assigned.
- L-Leucine [periplasm] + Sodium [periplasm] <=> L-Leucine [cytosol] + Sodium [cytosol]. L-leucine transport in via sodium symport, no gene assigned.
- L-Lactate [cytosol] + Sodium [cytosol] + 2 H+ [extracellular space] + L-Malate [extracellular space] => 2 H+ [cytosol] + L-Malate [cytosol] + L-Lactate [extracellular space] + Sodium [extracellular space]. Malate HNa lactate antiporter, encoded by WP_069835323.1.
- ATP [cytosol] + H2O [cytosol] + Maltoheptaose [extracellular space] => ADP [cytosol] + H+ [cytosol] + Maltoheptaose [cytosol] + Phosphate [cytosol]. MALTHPabc, no gene assigned.
- H+ [extracellular space] + D-Mannose 1-phosphate [extracellular space] <=> H+ [cytosol] + D-Mannose 1-phosphate [cytosol]. MAN1P transport inout via proton symport, no gene assigned.
- Magnesium [extracellular space] => Magnesium [cytosol]. Magnesium transport in/out via permease (no H+), encoded by WP_069835596.1 or WP_069836851.1.
- ATP [cytosol] + H2O [cytosol] + Mn2+ [extracellular space] => ADP [cytosol] + H+ [cytosol] + Mn2+ [cytosol] + Phosphate [cytosol]. Manganese transport via ABC system (EC 3.6.3.35), encoded by WP_069835919.1 and WP_069835920.1 and WP_069835921.1 and WP_069835923.1.
- H+ [extracellular space] + Mn2+ [extracellular space] => H+ [cytosol] + Mn2+ [cytosol]. Manganese transport in via proton symport, encoded by WP_069836634.1.
- H+ [periplasm] + Undecaprenyl diphosphate galactose-rhamnose-mannose-abequose-acetyl [cytosol] => H+ [cytosol] + Undecaprenyl diphosphate galactose-rhamnose-mannose-abequose-acetyl [periplasm]. O-antigen unit (O5) translocase, no gene assigned.
- Undecaprenyl diphosphate galactose-rhamnose-mannose-abequose-acetyl [periplasm] => Undecaprenyl diphosphate galactose-rhamnose-mannose-abequose-acetyl [extracellular space]. O-antigen unit (O5) translocase, no gene assigned.
- 3 Sodium [extracellular space] + Phosphate [extracellular space] => 3 Sodium [cytosol] + Phosphate [cytosol]. Phosphate transport in/out via three Na+ symporter, encoded by WP_069834842.1.
- H+ [extracellular space] + O-Phospho-L-serine [extracellular space] <=> H+ [cytosol] + O-Phospho-L-serine [cytosol]. O Phospho L serine transport in via proton symport, no gene assigned.
- H+ [extracellular space] + Sulfate [extracellular space] => H+ [cytosol] + Sulfate [cytosol]. Sulfate transport in via proton symport, encoded by WP_069835284.1 or WP_069835489.1.
- Sulfur [extracellular space] <=> Sulfur [cytosol]. Sulfur diffusion, spontaneous (no gene).
- H+ [extracellular space] + Thymidine [extracellular space] => H+ [cytosol] + Thymidine [cytosol]. Thymidine transport in via proton symport, encoded by WP_069835799.1.
- H+ [extracellular space] + Thymine [extracellular space] <=> H+ [cytosol] + Thymine [cytosol]. Thymine transport inout via proton symport, no gene assigned.
- H+ [extracellular space] + L-Threonine [extracellular space] <=> H+ [cytosol] + L-Threonine [cytosol]. L threonine reversible transport via proton symport, no gene assigned.
- H+ [extracellular space] + Urate [extracellular space] <=> H+ [cytosol] + Urate [cytosol]. Urate permease, no gene assigned.
- H+ [extracellular space] + D-Xylose [extracellular space] => H+ [cytosol] + D-Xylose [cytosol]. D-xylose transport in via proton symport, encoded by WP_069836506.1 or WP_088124821.1.
- Zinc [cytosol] + H+ [extracellular space] + Potassium [extracellular space] => H+ [cytosol] + Potassium [cytosol] + Zinc [extracellular space]. Zinc transport out via antiport, encoded by WP_069834737.1.